Organism: Fodinibius salinus. Proteins placed by automatic annotation (unreviewed entries).

Member: acyl phosphate:glycerol-3-phosphate acyltransferase (EC 2.3.1.275). Genes: plsY (LX73_1590, A0A5D3YK56)
  an acyl phosphate + sn-glycerol 3-phosphate = a 1-acyl-sn-glycero-3-phosphate + phosphate [RHEA:34075]
Member: phosphate acyltransferase (EC 2.3.1.274). Genes: plsX (LX73_0364, A0A5D3YPU6)
  a fatty acyl-[ACP] + phosphate = an acyl phosphate + holo-[ACP] [RHEA:42292]

Pathway: phospholipid metabolism (lipid metabolism) in Fodinibius salinus.
